Pyrimidine metabolism - Rhizobium oryzihabitans
KEGG pathway roy00240
Organism: Rhizobium oryzihabitans (Prokaryotes > Bacteria > Alphaproteobacteria > Rhizobium)
Projected from a reference pathway through KEGG orthologs, so not all of it need apply to this organism.
Class: Metabolism > Nucleotide metabolism

Pyrimidine ribonucleotide biosynthesis, UMP => UDP/UTP,CDP/CTP (module M00052, complete in this genome)
1. UMP <=> UDP. ATP + UMP <=> ADP + UDP (R00158, EC 2.7.4.22). Catalysed by uridylate kinase: G3A56_04035.
2. UDP <=> UTP. ATP + UDP <=> ADP + UTP (R00156, EC 2.7.4.6). Catalysed by nucleoside-diphosphate kinase: ndk (G3A56_05225).
3. UTP => CTP. ATP + UTP + Ammonia <=> ADP + Orthophosphate + CTP (R00571, EC 6.3.4.2). Catalysed by CTP synthase: G3A56_03045. Alternatively: ATP + UTP + L-Glutamine + H2O <=> ADP + Orthophosphate + CTP + L-Glutamate (R00573, EC 6.3.4.2). Catalysed by CTP synthase: G3A56_03045.
4. CTP <=> CDP. ATP + CDP <=> ADP + CTP (R00570, EC 2.7.4.6). Catalysed by nucleoside-diphosphate kinase: ndk.

Pyrimidine degradation, uracil => 3-hydroxypropanoate (module M00939, complete in this genome)
1. Uracil => (Z)-3-Ureidoacrylate peracid. Uracil + Reduced FMN + Oxygen <=> (Z)-3-Ureidoacrylate peracid + FMN (R09936, EC 1.14.99.46). Catalysed by pyrimidine oxygenase: rutA (G3A56_13450); flavin reductase: rutF (G3A56_13475).
2. (Z)-3-Ureidoacrylate peracid => (Z)-3-Peroxyaminoacrylate. (Z)-3-Ureidoacrylate peracid + H2O <=> (Z)-3-Peroxyaminoacrylate + Carbamate (R09947, EC 3.5.1.110). Catalysed by ureidoacrylate peracid hydrolase: rutB (G3A56_13455).
3. (Z)-3-Peroxyaminoacrylate <=> Aminoacrylate (R09982). Catalysed by aminoacrylate peracid reductase: rutC (G3A56_13460).
4. Aminoacrylate => 3-Oxopropanoate. Aminoacrylate + H2O <=> 3-Oxopropanoate + Ammonia (R09983, EC 3.5.1.-). Catalysed by aminoacrylate hydrolase: rutD (G3A56_13465).
5. 3-Oxopropanoate => 3-Hydroxypropanoate. 3-Hydroxypropanoate + NADP+ <=> 3-Oxopropanoate + NADPH + H+ (R09289, EC 1.1.1.-). Catalysed by 3-hydroxypropanoate dehydrogenase: G3A56_13470.

Deoxyribonucleotide biosynthesis, ADP/GDP/CDP/UDP => dATP/dGTP/dCTP/dUTP (module M00053, complete in this genome)
1. ADP => dADP. dADP + Thioredoxin disulfide + H2O <=> Thioredoxin + ADP (R02017, EC 1.17.4.1). Catalysed by ribonucleoside-diphosphate reductase alpha chain: G3A56_01435, nrdE (G3A56_11280); ribonucleoside-diphosphate reductase beta chain: nrdF (G3A56_11275).
2. dADP => dATP. ATP + dADP <=> ADP + dATP (R01137, EC 2.7.4.6). Catalysed by nucleoside-diphosphate kinase: ndk.
3. New starting compound: GDP => dGDP. dGDP + Thioredoxin disulfide + H2O <=> GDP + Thioredoxin (R02019, EC 1.17.4.1). Catalysed by ribonucleoside-diphosphate reductase alpha chain: G3A56_01435, nrdE; ribonucleoside-diphosphate reductase beta chain: nrdF.
4. dGDP => dGTP. ATP + dGDP <=> ADP + dGTP (R01857, EC 2.7.4.6). Catalysed by nucleoside-diphosphate kinase: ndk.
5. New starting compound: CDP => dCDP. dCDP + Thioredoxin disulfide + H2O <=> Thioredoxin + CDP (R02024, EC 1.17.4.1). Catalysed by ribonucleoside-diphosphate reductase alpha chain: G3A56_01435, nrdE; ribonucleoside-diphosphate reductase beta chain: nrdF.
6. dCDP <=> dCTP. ATP + dCDP <=> ADP + dCTP (R02326, EC 2.7.4.6). Catalysed by nucleoside-diphosphate kinase: ndk.
7. New starting compound: UDP => dUDP. dUDP + Thioredoxin disulfide + H2O <=> Thioredoxin + UDP (R02018, EC 1.17.4.1). Catalysed by ribonucleoside-diphosphate reductase alpha chain: G3A56_01435, nrdE; ribonucleoside-diphosphate reductase beta chain: nrdF.
8. dUDP <=> dUTP. ATP + dUDP <=> ADP + dUTP (R02331, EC 2.7.4.6). Catalysed by nucleoside-diphosphate kinase: ndk.

De novo pyrimidine biosynthesis, glutamine (+ PRPP) => UMP (module M00051, partly present)
1. L-Glutamine => Carbamoyl phosphate. 2 ATP + L-Glutamine + HCO3- + H2O <=> 2 ADP + Orthophosphate + L-Glutamate + Carbamoyl phosphate (R00575, EC 6.3.5.5). Catalysed by carbamoyl-phosphate synthase small subunit: carA (G3A56_15095).
2. Carbamoyl phosphate => N-Carbamoyl-L-aspartate. Carbamoyl phosphate + L-Aspartate <=> Orthophosphate + N-Carbamoyl-L-aspartate (R01397, EC 2.1.3.2). Catalysed by aspartate carbamoyltransferase catalytic subunit: G3A56_04370.
3. N-Carbamoyl-L-aspartate <=> (S)-Dihydroorotate. (S)-Dihydroorotate + H2O <=> N-Carbamoyl-L-aspartate (R01993, EC 3.5.2.3). Catalysed by dihydroorotase: G3A56_04375, pyrC (G3A56_09475), G3A56_18070.
4. (S)-Dihydroorotate <=> Orotate. (S)-Dihydroorotate + Quinone <=> Orotate + Hydroquinone (R01868, EC 1.3.5.2). Catalysed by dihydroorotate dehydrogenase: G3A56_08645.
5. Orotate + 5-Phospho-alpha-D-ribose 1-diphosphate <=> Orotidine 5'-phosphate. Orotidine 5'-phosphate + Diphosphate <=> Orotate + 5-Phospho-alpha-D-ribose 1-diphosphate (R01870, EC 2.4.2.10). Catalysed by orotate phosphoribosyltransferase: G3A56_09470.
6. Orotidine 5'-phosphate => UMP. Orotidine 5'-phosphate <=> UMP + CO2 (R00965, EC 4.1.1.23). Catalysed by orotidine-5'-phosphate decarboxylase: pyrF (G3A56_09970).

Pyrimidine degradation, uracil => beta-alanine, thymine => 3-aminoisobutanoate (module M00046, partly present)
1. Uracil <=> 5,6-Dihydrouracil. Reaction R00978 or R00977. No gene is listed for this step.
2. 5,6-Dihydrouracil <=> 3-Ureidopropionate. 5,6-Dihydrouracil + H2O <=> 3-Ureidopropionate (R02269, EC 3.5.2.2). Catalysed by dihydropyrimidinase: hydA (G3A56_14040), hydA (G3A56_25605).
3. 3-Ureidopropionate => beta-Alanine. 3-Ureidopropionate + H2O <=> beta-Alanine + CO2 + Ammonia (R00905, EC 3.5.1.6). Catalysed by beta-ureidopropionase / N-carbamoyl-L-amino-acid hydrolase: G3A56_14050, G3A56_21730, G3A56_25610.
4. New starting compound: Thymine <=> (R)-5,6-Dihydrothymine. Reaction R01415 or R11026. No gene is listed for this step.
5. (R)-5,6-Dihydrothymine <=> (R)-3-Ureidoisobutyrate. (R)-5,6-Dihydrothymine + H2O <=> (R)-3-Ureidoisobutyrate (R03055, EC 3.5.2.2). Catalysed by dihydropyrimidinase: hydA.
6. (R)-3-Ureidoisobutyrate => (R)-3-Amino-2-methylpropanoate. (R)-3-Ureidoisobutyrate + H2O <=> (R)-3-Amino-2-methylpropanoate + CO2 + Ammonia (R04666, EC 3.5.1.6). Catalysed by beta-ureidopropionase / N-carbamoyl-L-amino-acid hydrolase: G3A56_14050, G3A56_21730, G3A56_25610.

Pyrimidine deoxyribonucleotide biosynthesis, UDP => dTTP (module M00938, partly present)
1. UDP => dUDP. Reaction R02018 (G3A56_01435, nrdE, nrdF), as in step 7 of module M00053.
2. dUDP <=> dUTP. Reaction R02331 (ndk), as in step 8 of module M00053.
3. dUTP => dUMP. Reaction R02100. No gene is listed for this step.
4. dUMP => dTMP. Reaction R02101 or R06613. No gene is listed for this step.
5. dTMP => dTDP. ATP + dTMP <=> ADP + dTDP (R02094, EC 2.7.4.9). Catalysed by dTMP kinase: G3A56_03580.
6. dTDP <=> dTTP. ATP + dTDP <=> ADP + dTTP (R02093, EC 2.7.4.6). Catalysed by nucleoside-diphosphate kinase: ndk.

Further reactions
* Uracil => UMP. UMP + Diphosphate <=> Uracil + 5-Phospho-alpha-D-ribose 1-diphosphate (R00966, EC 2.4.2.9). Catalysed by uracil phosphoribosyltransferase: upp (G3A56_10820).
* UMP => Uridine. UMP + H2O <=> Uridine + Orthophosphate (R00963, EC 3.1.3.5). Catalysed by 5'/3'-nucleotidase: surE (G3A56_02645); 5'-nucleotidase / UDP-sugar diphosphatase: G3A56_20815.
* Uracil <=> Pseudouridine 5'-phosphate. Uracil + D-Ribose 5-phosphate <=> Pseudouridine 5'-phosphate + H2O (R01055, EC 4.2.1.70). Catalysed by pseudouridylate synthase: G3A56_00685.
* dUMP => dUDP. ATP + dUMP <=> ADP + dUDP (R02098, EC 2.7.4.9). Catalysed by dTMP kinase: G3A56_03580.
* dUMP => Deoxyuridine. dUMP + H2O <=> Deoxyuridine + Orthophosphate (R02102, EC 3.1.3.5, 3.1.3.89). Catalysed by 5'/3'-nucleotidase: surE; 5'-nucleotidase: G3A56_05575; 5'-nucleotidase / UDP-sugar diphosphatase: G3A56_20815.
* Deoxyuridine => dUMP. ATP + Deoxyuridine <=> ADP + dUMP (R02099, EC 2.7.1.21). Catalysed by thymidine kinase: G3A56_14520.
* Deoxyuridine <=> Uracil. Deoxyuridine + Orthophosphate <=> Uracil + 2-Deoxy-D-ribose 1-phosphate (R02484, EC 2.4.2.4). Catalysed by thymidine phosphorylase: deoA (G3A56_10830).
* dTMP => Thymidine. dTMP + H2O <=> Thymidine + Orthophosphate (R01569, EC 3.1.3.5, 3.1.3.89). Catalysed by 5'/3'-nucleotidase: surE; 5'-nucleotidase: G3A56_05575; 5'-nucleotidase / UDP-sugar diphosphatase: G3A56_20815.
* Thymidine => dTMP. ATP + Thymidine <=> ADP + dTMP (R01567, EC 2.7.1.21). Catalysed by thymidine kinase: G3A56_14520.
* Thymidine <=> Thymine + 2-Deoxy-D-ribose 1-phosphate. Thymidine + Orthophosphate <=> Thymine + 2-Deoxy-D-ribose 1-phosphate (R01570, EC 2.4.2.4). Catalysed by thymidine phosphorylase: deoA.
* dTTP => dTMP. dTTP + H2O <=> dTMP + Diphosphate (R11323, EC 3.6.1.9, 3.6.1.-). Catalysed by nucleoside triphosphate diphosphatase: mazG (G3A56_03835); nucleoside triphosphate pyrophosphatase: G3A56_08410, G3A56_11610.
* Ureidoacrylate => Aminoacrylate + Carbamate. Ureidoacrylate + H2O <=> Aminoacrylate + Carbamate (R09980, EC 3.5.1.110). Catalysed by ureidoacrylate peracid hydrolase: rutB.
* UTP => UMP. UTP + H2O <=> UMP + Diphosphate (R00662, EC 3.6.1.9, 3.6.1.-). Catalysed by nucleoside triphosphate diphosphatase: mazG; nucleoside triphosphate pyrophosphatase: G3A56_08410, G3A56_11610.
* CTP => CMP. CTP + H2O <=> CMP + Diphosphate (R00515, EC 3.6.1.9, 3.6.1.-). Catalysed by nucleoside triphosphate diphosphatase: mazG; nucleoside triphosphate pyrophosphatase: G3A56_08410, G3A56_11610.
* CMP => Cytidine. CMP + H2O <=> Cytidine + Orthophosphate (R00511, EC 3.1.3.5). Catalysed by 5'/3'-nucleotidase: surE; 5'-nucleotidase / UDP-sugar diphosphatase: G3A56_20815.
* CMP <=> CDP. ATP + CMP <=> ADP + CDP (R00512, EC 2.7.4.25). Catalysed by CMP/dCMP kinase: G3A56_22705.
* dCMP => Deoxycytidine. dCMP + H2O <=> Deoxycytidine + Orthophosphate (R01664, EC 3.1.3.5, 3.1.3.89). Catalysed by 5'/3'-nucleotidase: surE; 5'-nucleotidase: G3A56_05575; 5'-nucleotidase / UDP-sugar diphosphatase: G3A56_20815.
* dCMP <=> dCDP. ATP + dCMP <=> ADP + dCDP (R01665, EC 2.7.4.25). Catalysed by CMP/dCMP kinase: G3A56_22705.
* 2'-Deoxy-5-hydroxymethylcytidine-5'-diphosphate => 2'-Deoxy-5-hydroxymethylcytidine-5'-triphosphate. 2'-Deoxy-5-hydroxymethylcytidine-5'-diphosphate + ATP <=> 2'-Deoxy-5-hydroxymethylcytidine-5'-triphosphate + ADP (R00139, EC 2.7.4.6). Catalysed by nucleoside-diphosphate kinase: ndk.
* Deoxycytidine => Deoxyuridine. Deoxycytidine + H2O <=> Deoxyuridine + Ammonia (R02485, EC 3.5.4.5). Catalysed by cytidine deaminase: G3A56_10845.
* Cytidine => Uridine. Cytidine + H2O <=> Uridine + Ammonia (R01878, EC 3.5.4.5). Catalysed by cytidine deaminase: G3A56_10845.
* 2',3'-Cyclic UMP => 3'-UMP. 2',3'-Cyclic UMP + H2O <=> 3'-UMP (R03538, EC 3.1.4.16). Catalysed by 2',3'-cyclic-nucleotide 2'-phosphodiesterase / 3'-nucleotidase: G3A56_04820; 2',3'-cyclic-nucleotide 2'-phosphodiesterase: G3A56_20605.
* 3'-UMP => Uridine. 3'-UMP + H2O <=> Uridine + Orthophosphate (R01877, EC 3.1.3.6). Catalysed by 2',3'-cyclic-nucleotide 2'-phosphodiesterase / 3'-nucleotidase: G3A56_04820; 5'/3'-nucleotidase: surE.
* 2',3'-Cyclic CMP => 3'-CMP. 2',3'-Cyclic CMP + H2O <=> 3'-CMP (R03929, EC 3.1.4.16). Catalysed by 2',3'-cyclic-nucleotide 2'-phosphodiesterase / 3'-nucleotidase: G3A56_04820; 2',3'-cyclic-nucleotide 2'-phosphodiesterase: G3A56_20605.
* 3'-CMP => Cytidine. 3'-CMP + H2O <=> Cytidine + Orthophosphate (R02370, EC 3.1.3.6). Catalysed by 2',3'-cyclic-nucleotide 2'-phosphodiesterase / 3'-nucleotidase: G3A56_04820; 5'/3'-nucleotidase: surE.

Modules complete in this genome
* Pyrimidine ribonucleotide biosynthesis, UMP => UDP/UTP,CDP/CTP (M00052)
* Deoxyribonucleotide biosynthesis, ADP/GDP/CDP/UDP => dATP/dGTP/dCTP/dUTP (M00053)
* Pyrimidine degradation, uracil => 3-hydroxypropanoate (M00939)
